Organism: Arabidopsis halleri
Source: AhalleriCyc enzyme list, placed on PMN pathways by enzyme name (computationally predicted pathway/genome database)

Steps:
1. L-aspartate + dioxygen => H+ + 2-iminosuccinate + hydrogen peroxide (EC 1.4.3.16)
   enzyme: L-aspartate oxidase, encoded by Ah6G16080
2. 2-iminosuccinate + glycerone phosphate => quinolinate + 2 H2O + phosphate (EC 2.5.1.72)
   enzyme: quinolinate synthase, encoded by Ah8G13850
3. 5-phospho-α-D-ribose 1-diphosphate + quinolinate + 2 H+ => β-nicotinate D-ribonucleotide + diphosphate + CO2 (EC 2.4.2.19)
   enzyme: quinolinate phosphoribosyltransferase (decarboxylating), encoded by Ah5G00310, Ah5G00340
4. β-nicotinate D-ribonucleotide + ATP + H+ => nicotinate adenine dinucleotide + diphosphate (EC 2.7.7.18)
   enzyme: nicotinate-mononucleotide adenylyltransferase, encoded by Ah8G21400
5. ammonium + ATP + nicotinate adenine dinucleotide => H+ + AMP + diphosphate + NAD+ (EC 6.3.1.5)
   no enzyme is linked to this step in the database
6. ATP + nicotinate adenine dinucleotide + L-glutamine + H2O => H+ + L-glutamate + AMP + diphosphate + NAD+ (EC 6.3.5.1)
   enzyme: NAD+ synthetase, glutamine dependent, encoded by Ah1G53670
   follows step 4

Genes (6): Ah6G16080, Ah8G13850, Ah5G00310, Ah5G00340, Ah8G21400, Ah1G53670

This is the pathway NAD de novo biosynthesis I (from aspartate)

Identifier: PYRIDNUCSYN-PWY
Synonyms: nicotinamide adenine dinucleotide biosynthesis
Pathway class: NAD Biosynthesis
Evidence in the reference record: experimental

Summary (from the reference record of this pathway):
General background Nicotinamide adenine dinucleotide (NAD) and its phosphorylated derivative, nicotinamide adenine dinucleotide phosphate (NADP) are two of the most important coenzymes in redox reactions in the cell. Generally, NAD is involved in catabolic reactions, while NADP is involved in anabolic reactions. Because of the positive charge on the nitrogen atom in the nicotinamide ring, the oxidized forms of these compounds are often depicted as NAD+ and NADP+, respectively. Most oxidation reactions in cells are accomplished by the removal of hydrogen atoms. In reactions where NAD or NADP participate, two hydrogen atoms are typically removed from the substrate. During the reduction of NAD+ (or NADP+) the molecule acquires two electrons and one proton, while the second proton is released into the medium. Thus a typical reaction involving NAD is in the form: NAD+ + 2H -> NADH + H+ Additional roles for NAD in the cell have been suggested, including involvement in transcriptional regulation, longevity, and age-associated diseases. In yeast, it has been shown that NAD affects longevity and transcriptional silencing through the regulation of the Sir2p family of NAD-dependent deacetylases [PMID 12648681, 14724176]. NAD is synthesized via two major pathway families in both prokaryotic and eukaryotic systems; the de novo pathway, and the salvage pathway. About this pathway As a general rule, most prokaryotes utilize the aspartate de novo pathway, in which the nicotinate moiety of NAD is synthesized from aspartate [PMID 11153263], while in eukaryotes, the de novo pathway starts with tryptophan [PMID 12062417] (NAD de novo biosynthesis II (from tryptophan)). The first attempt to elucidate a procaryotic pathway to NAD was reported by Ortega and Brown in 1960 [PMID 13731310]. They implicated (incorrectly) glycerol and a dicarboxylic acid as precursors in the synthesis of the pyridine ring of NAD in E. coli. Subsequent work by Chandler et al. [PMID 4321550] established that L-aspartate is the dicarboxylic acid precursor. Suzuki et al., in 1973, established that the three carbon precursor is dihydroxyacetone phosphate (DHAP) and not glycerol [PMID 4351074]. In addition, Andreoli et al demonstrated that quinolinate was a key intermediate in this pathway [PMID 14013029]. Eventually it became clear that quinolinate is indeed a precursor, not only in this pathway, but in all known NAD biosynthetic pathways. In plants: In plants current evidence strongly supports the NAD biosynthetic route from L-aspartate. However, the finding of gene homologs encoding enzymes of the early steps in the kynurenine pathway (NAD de novo biosynthesis II (from tryptophan) in the genome sequence of rice (Oryza sativa) does not rule out this pathway in monocotyledones and remains to be further investigated [PMID 16698895] [PMID 14977569]. The genome of the dicotyledonous plant Arabidopsis thaliana contains homologs to all genes that encode enzymatic steps in the corresponding bacterial pathway (this pathway). Many of those homologous sequences are found in cDNA databases [PMID 14593172] which indicates their transcription and functional role as protein encoding genes. The first reaction is the conversion of L-aspartate to iminoaspartate catalyzed by the L-aspartate oxidase (AO). This enzyme has been partially purified from cotton [PMID 6338879]. The cDNA has also been isolated from Arabidopsis thaliana and its molecular function confirmed through functional complementation of L-aspartate oxidase deficient E. coli mutants (nadB-) [PMID 16698895]. It should be pointed out that the catalyzed reaction differs from the enzyme of the same name, assigned to EC 1.4.3.16, which deaminates L-aspartate forming oxaloacetate and NH3. Comparable to the L-aspartate oxidase of Arabidopsis thaliana the quinolinate synthase (QS) of this plant has been identified using a genomic approach. It could be demonstrated that the recombinant protein complemented quinolinate synthase deficient E. coli mutants (nadA-) as well as the embryo-lethal phenotype of the homozygous allele in Arabidopsis [PMID 16698895]. The third reaction in the early steps of NAD biosynthesis from L-aspartate is catalyzed by quinolinate phosphoribosyltransferase (QPRtase) which has been isolated and characterized from different plants [PMID 4422841] [PMID 11198422] [PMID 16698895]. The enzyme catalyzes the formation of nicotinate mononucleotide (NaMN) the first intermediate that is also a component of the NAD recycling cycle [PMID 16714307]. The activity of the last two enzymes of the pathway, nicotinic-acid mononucleotide adenylyltransferase (NaMN-AT) and NAD synthase (NAD-S) has been determined in tobacco. For Arabidopsis thaliana those enzymes have been shown to exist as homologs in the genome, each of them encoded by a single gene [PMID 16698895] [PMID 14977569] but their biochemical function remains to be confirmed.
